EMBL GEMs Rhizobium rubi NBRC 13261: Nucleotides
Organism: Rhizobium rubi NBRC 13261
4 reactions and 3 genes.
The model file names no subsystems; reactions are grouped by the subsystem or pathway that their identifiers have in BiGG, VMH, KEGG or MetaCyc, so a group may be only a fragment of its pathway.

reaction | equation | compartment | EC | gene rule | PMID
ADKd: Adenylate kinase (d form) | DAMP + DATP ⇌ 2 DADP | cytosol | - | WP_045230763.1 | -
CPK1: Adenylate kinase | CMP + CTP ⇌ 2 CDP | cytosol | - | WP_045230763.1 | -
CYTK2_1: Adenylate kinase | CTP + DCMP ⇌ CDP + DCDP | cytosol | - | WP_045230763.1 | -
SADT: Sulfate adenylyltransferase | ATP + H+ + Sulfate → Adenosine 5'-phosphosulfate + Diphosphate | cytosol | 2.7.7.4 | WP_045231306.1 and WP_045231307.1 | -